Organism: Abyssibacter profundi. Proteins placed by automatic annotation (unreviewed entries).

Member: tRNA (guanine(46)-N(7))-methyltransferase (EC 2.1.1.33). Genes: trmB (DEH80_03645, A0A363UNP4)
  guanosine(46) in tRNA + S-adenosyl-L-methionine = N(7)-methylguanosine(46) in tRNA + S-adenosyl-L-homocysteine [RHEA:42708]

Pathway: N(7)-methylguanine-tRNA biosynthesis (trna modification) in Abyssibacter profundi.
